Organism: Geococcyx californianus. Proteins placed by automatic annotation (unreviewed entries).

Member: non-specific serine/threonine protein kinase (EC 2.7.11.1). Genes: Dcaf1 (GEOCAL_R03512, A0A7K4IYI0)
  L-seryl-[protein] + ATP = O-phospho-L-seryl-[protein] + ADP + H(+) [RHEA:17989]
  L-threonyl-[protein] + ATP = O-phospho-L-threonyl-[protein] + ADP + H(+) [RHEA:46608]
Member: small monomeric GTPase (EC 3.6.5.2). Genes: Rab40c (GEOCAL_R09660, A0A7K4IXP2)
  GTP + H2O = GDP + phosphate + H(+) [RHEA:19669]
Other members. Genes: Rnf20 (GEOCAL_R03137, A0A7K4IT66), Trip12 (GEOCAL_R05127, A0A7K4IU23), Kctd21 (GEOCAL_R07738, A0A7K4IU55), Wsb1 (GEOCAL_R07307, A0A7K4IUR0), Cul5 (GEOCAL_R02212, A0A7K4IUZ1), Crbn (GEOCAL_R11138, A0A7K4IVD2), Asb3 (GEOCAL_R04825, A0A7K4IVD9), Socs5 (GEOCAL_R01905, A0A7K4IVH6), Ube4a (GEOCAL_R02718, A0A7K4IVL5), Ubr1 (GEOCAL_R03499, A0A7K4IW10), Cul4b (GEOCAL_R09555, A0A7K4IW17), Tulp4 (GEOCAL_R07457, A0A7K4IW87), Socs1_0 (GEOCAL_R11226, A0A7K4IWA9), Znrf3 (GEOCAL_R04680, A0A7K4IWB5), Traf6 (GEOCAL_R13177, A0A7K4IY80), Cul1 (GEOCAL_R04614, A0A7K4IYD5), Fbxo32 (GEOCAL_R03349, A0A7K4IYN8), Sh3rf1 (GEOCAL_R04340, A0A7K4IZB6), Asb2 (GEOCAL_R03991, A0A7K4IZC3), Fbxo25 (GEOCAL_R01848, A0A7K4IZL4), Socs4 (GEOCAL_R07449, A0A7K4IZL8), Ltn1_1 (GEOCAL_R02899, A0A7K4IZQ3), Rnf43 (GEOCAL_R03840, A0A7K4IZY9), Siah1 (GEOCAL_R11509, A0A7K4J098), Ltn1_0 (GEOCAL_R02898, A0A7K4J0H8), Dcaf13 (GEOCAL_R00288, A0A7K4J128), Klhl22 (GEOCAL_R00736, A0A7K4J177), Cbll1 (GEOCAL_R09684, A0A7K4J2W4), Asb4 (GEOCAL_R04346, A0A7K4J3W4), Asb18 (GEOCAL_R02132, A0A7K4J3W7), Spop (GEOCAL_R12484, A0A7K4J3X5), Rnf146 (GEOCAL_R07936, A0A7K4J413), Fbxo45 (GEOCAL_R07230, A0A7K4J4E8), Mylip (GEOCAL_R11965, A0A7K4J4F8), Cblb (GEOCAL_R08551, A0A7K4J5B1), Klhl3 (GEOCAL_R05716, A0A7K4J5B7), Spsb1 (GEOCAL_R03241, A0A7K4J5D5), Asb11 (GEOCAL_R06908, A0A7K4J5M6), Sh3rf3 (GEOCAL_R08913, A0A7K4J5P2), Asb10 (GEOCAL_R09355, A0A7K4J5Q2), Klhl36 (GEOCAL_R01048, A0A7K4J5Y3), Siah2 (GEOCAL_R06296, A0A7K4J631), Asb15 (GEOCAL_R12240, A0A7K4J6S5), Socs6 (GEOCAL_R06304, A0A7K4J741), Hectd1 (GEOCAL_R01888, A0A7K4J7D8), Dtx1 (GEOCAL_R08534, A0A7K4J7H9), Rnf185 (GEOCAL_R00178, A0A7K4J7S4), Asb9 (GEOCAL_R06907, A0A7K4J7X2), Fbxo5 (GEOCAL_R12827, A0A7K4J808), Ddb1_0 (GEOCAL_R14369, A0A7K4J857), Cish (GEOCAL_R07977, A0A7K4J8U4), Spsb3 (GEOCAL_R05112, A0A7K4J980), Fbxo9 (GEOCAL_R13231, A0A7K4JAM0), Rnf2 (GEOCAL_R08321, A0A7K4JAQ0), Prpf19 (GEOCAL_R06521, A0A7K4JB21), Uba6 (GEOCAL_R10821, A0A7K4JBQ1), Rnf138 (GEOCAL_R12550, A0A7K4JBT0), Rnf182_0 (GEOCAL_R07265, A0A7K4JBY7), Keap1 (GEOCAL_R06494, A0A7K4JCM2), Socs7 (GEOCAL_R07597, A0A7K4JD96), Asb6 (GEOCAL_R06667, A0A7K4JE95), Rnf152 (GEOCAL_R07824, A0A7K4JEG7), March11 (GEOCAL_R10415, A0A7K4JF20), Mib2 (GEOCAL_R01649, A0A7K4JF66), Siah3 (GEOCAL_R14588, A0A7K4JF88), Ubr2 (GEOCAL_R06367, A0A7K4JF95), Rad18 (GEOCAL_R05727, A0A7K4JGI2), Fbxo31 (GEOCAL_R00145, A0A7K4JGR2), Dtx4 (GEOCAL_R01479, A0A7K4JHJ6), Cul4a (GEOCAL_R04478, A0A7K4JHT5), Asb5 (GEOCAL_R09628, A0A7K4JJ77), Mkrn1_1 (GEOCAL_R06059, A0A7K4JJ89), Asb1 (GEOCAL_R11508, A0A7K4JJK7), Asb14 (GEOCAL_R10811, A0A7K4JK88), Klhl15 (GEOCAL_R06679, A0A7K4JKA3), Klhl25 (GEOCAL_R04243, A0A7K4JKK5), Cul3 (GEOCAL_R03939, A0A7K4JL86), Nedd4 (GEOCAL_R12611, A0A7K4JLC9), Dtx3l (GEOCAL_R02436, A0A7K4JLD0), Ube4b (GEOCAL_R08978, A0A7K4JLF6), Anapc2 (GEOCAL_R02109, A0A7K4JLT8), Cul2 (GEOCAL_R05298, A0A7K4JM35), Ubac1 (GEOCAL_R11647, A0A7K4JMB6), Rnf182_1 (GEOCAL_R08407, A0A7K4JMD7), March4 (GEOCAL_R07337, A0A7K4JME2), Rnf114 (GEOCAL_R02919, A0A7K4JMG5), Dtx2 (GEOCAL_R08323, A0A7K4JN74), Mib1 (GEOCAL_R01794, A0A7K4JNN7), Anapc5_0 (GEOCAL_R11409, A0A7K4JNS6), Uhrf1 (GEOCAL_R03347, A0A7K4JP45), Fbxo43 (GEOCAL_R01999, A0A7K4JP73), Smurf1 (GEOCAL_R04196, A0A7K4JPC2), Asb7 (GEOCAL_R06859, A0A7K4JPF6), Tiparp (GEOCAL_R08683, A0A7K4JPR2), Klhl17 (GEOCAL_R07030, A0A7K4JQH0), Asb16 (GEOCAL_R08464, A0A7K4JRN8), Anapc16 (GEOCAL_R03612, A0A7K4JT21), Rnf166 (GEOCAL_R07722, A0A7K4JTM8), Neurl2 (GEOCAL_R09308, A0A7K4JTN3), Socs3 (GEOCAL_R11772, A0A7K4JU55), Wsb2 (GEOCAL_R03618, A0A7K4JVJ3)

Pathway: protein ubiquitination (protein modification) in Geococcyx californianus.
